Fatty acid beta-oxidation in Jiangella rhizosphaerae

Class: Lipid metabolism. Proteins placed by automatic annotation (unreviewed entries).

Member: 3-hydroxyacyl-CoA dehydrogenase (EC 1.1.1.35). Genes: DY240_06030 (A0A418KUF7)
  a (3S)-3-hydroxyacyl-CoA + NAD(+) = a 3-oxoacyl-CoA + NADH + H(+) [RHEA:22432]
